One subsystem of Prubens (Penicillium-GEMs), a genome-scale metabolic model of Penicillium rubens: 17 reactions and 23 genes.
The model file names no subsystems; reactions are grouped by the subsystem or pathway that their identifiers have in BiGG, VMH, KEGG or MetaCyc, so a group may be only a fragment of its pathway.

- a tRNAcys + ATP + L-cysteine -> diphosphate + an L-cysteinyl-[tRNAcys] + AMP in the CCO-CYTOSOL. no name CYSS-ENZRXN, encoded by N7525_004954 [PCH_Pc22g14160].
- L-isoleucine + ATP + a tRNAile -> an L-isoleucyl-[tRNAile] + diphosphate + AMP in the CCO-CYTOSOL. no name ILES-ENZRXN, encoded by N7525_010546 [PCH_Pc16g12120].
- ATP + L-methionine + elongator tRNAmet -> an L-methionyl-[elongator tRNAmet] + AMP + diphosphate in the CCO-CYTOSOL. no name METG-ENZRXN, encoded by PCH_Pc16g02040.
- L-leucine + a tRNAleu + ATP -> an L-leucyl-[tRNAleu] + diphosphate + AMP in the CCO-CYTOSOL. no name LEUS-ENZRXN, encoded by N7525_002084 [PCH_Pc12g04280] or N7525_005950 [PCH_Pc22g02510].
- L-asparagine + tRNAasn + ATP -> AMP + diphosphate + an L-asparaginyl-[tRNAasn] in the CCO-CYTOSOL. no name ASNS-ENZRXN, encoded by N7525_001025 [PCH_Pc12g15910] or PCH_Pc22g08870.
- L-aspartate + tRNAasp + ATP -> AMP + an L-aspartyl-[tRNAasp] + diphosphate in the CCO-CYTOSOL. no name ASPS-ENZRXN, encoded by PCH_Pc12g16540 or N7525_003360 [PCH_Pc13g08090] or PCH_Pc18g00060 or erdS [PCH_Pc22g21630].
- ATP + a tRNAtrp + L-tryptophan -> an L-tryptophanyl-[tRNAtrp] + diphosphate + AMP in the CCO-CYTOSOL. no name TRPS-ENZRXN, encoded by PCH_Pc12g04630 or N7525_008971 [PCH_Pc20g05510].
- L-threonine + ATP + a tRNAthr -> an L-threonyl-[tRNAthr] + AMP + diphosphate in the CCO-CYTOSOL. no name THRS-ENZRXN, encoded by PCH_Pc22g03830.
- ATP + L-arginine + a tRNAarg -> diphosphate + an L-arginyl-[tRNAarg] + AMP in the CCO-CYTOSOL. no name ARGS-ENZRXN, encoded by N7525_001319 [PCH_Pc12g12720].
- ATP + a tRNAhis + L-histidine -> an L-histidyl-[tRNAhis] + diphosphate + AMP in the CCO-CYTOSOL. no name HISS-ENZRXN, encoded by N7525_005916 [PCH_Pc22g02880].
- ATP + L-phenylalanine + a tRNAphe -> AMP + diphosphate + an L-phenylalanyl-[tRNAphe] in the CCO-CYTOSOL. no name PHES-ENZRXN, encoded by N7525_000769 [PCH_Pc18g02170].
- a tRNAtyr + ATP + L-tyrosine -> AMP + an L-tyrosyl-[tRNAtyr] + diphosphate in the CCO-CYTOSOL. no name TYRS-ENZRXN, encoded by PCH_Pc13g07980.
- ATP + a tRNAgln + L-glutamine -> an L-glutaminyl-[tRNAgln] + diphosphate + AMP in the CCO-CYTOSOL. no name ENZRXN-15097, encoded by N7525_000250 [PCH_Pc13g02680].
- ATP + L-proline + a tRNApro -> AMP + an L-prolyl-[tRNApro] + diphosphate in the CCO-CYTOSOL. no name PROS-ENZRXN, encoded by PCH_Pc21g02050.
- a tRNAser + ATP + L-serine -> an L-seryl-[tRNAser] + AMP + diphosphate in the CCO-CYTOSOL. no name ENZRXN-16716, encoded by N7525_008512 [PCH_Pc20g00490].
- L-valine + a tRNAval + ATP -> an L-valyl-[tRNAval] + AMP + diphosphate in the CCO-CYTOSOL. no name VALS-ENZRXN, encoded by N7525_009346 [PCH_Pc20g09480].
- ATP + L-lysine + a tRNAlys -> an L-lysyl-[tRNAlys] + diphosphate + AMP in the CCO-CYTOSOL. no name LYSS-ENZRXN, encoded by PCH_Pc12g09250.

Genes: N7525_004954, N7525_010546, PCH_Pc16g02040, N7525_002084, N7525_005950, N7525_001025, PCH_Pc22g08870, PCH_Pc12g16540, N7525_003360, PCH_Pc18g00060, erdS, PCH_Pc12g04630, N7525_008971, PCH_Pc22g03830, N7525_001319, N7525_005916, N7525_000769, PCH_Pc13g07980, N7525_000250, PCH_Pc21g02050, N7525_008512, N7525_009346, PCH_Pc12g09250

Subsystem: tRNA charging